Organism: Dictyoglomus thermophilum H-6-12 ATCC 35947, genome GCF_000020965.1 (Other_Bacteria); 5 of 7 orthologous groups of one pathway present.

- PncA, Ureidoacrylate amidohydrolase (COG1335; EC 3.5.1.110): DICTH_RS08945 (WP_012547013.1, 180 aa)
- RidA, Enamine deaminase RidA (COG0251; EC 3.5.99.10): DICTH_RS05880 (WP_012547454.1, 125 aa)
- NfnB, Malonic semialdehyde reductase (COG0778; EC 1.1.1.298): DICTH_RS00405 (WP_012548520.1, 166 aa), DICTH_RS03630 (WP_012548120.1, 168 aa), DICTH_RS07285 (WP_012548691.1, 221 aa), DICTH_RS07390 (WP_012546960.1, 184 aa)
- YdfG, 3-hydroxy acid dehydrogenase (COG4221; 1.1.1.298;EC 1.1.1.381): DICTH_RS01430 (WP_012546961.1, 241 aa)
- RutF, NADH-flavin reductase (COG1853; EC 1.5.1.42): DICTH_RS02750 (WP_012547815.1, 185 aa)
Not found in this genome: SsuD (COG2141), UraA (COG2233)

Pathway or system: Pyrimidine degradation.
